Organism: Trichechus manatus latirostris. Proteins placed by automatic annotation (unreviewed entries).

Sub-pathway: (R)-mevalonate from acetyl-CoA
Step 2 of 3: hydroxymethylglutaryl-CoA synthase (EC 2.3.3.10). Genes: HMGCS2 (A0A2Y9DSY2), HMGCS1 (A0A2Y9RUL2)
  acetoacetyl-CoA + acetyl-CoA + H2O = (3S)-3-hydroxy-3-methylglutaryl-CoA + CoA + H(+) [RHEA:10188]
Step 3 of 3: hydroxymethylglutaryl-CoA reductase (NADPH) (EC 1.1.1.34). Genes: HMGCR (A0A2Y9QTB0)
  (R)-mevalonate + 2 NADP(+) + CoA = (3S)-3-hydroxy-3-methylglutaryl-CoA + 2 NADPH + 2 H(+) [RHEA:15989]

Pathway: (R)-mevalonate biosynthesis (metabolic intermediate biosynthesis) in Trichechus manatus latirostris.
